Dimethylallyl diphosphate biosynthesis in Paradevosia tibetensis

Class: Isoprenoid biosynthesis. Proteins placed by automatic annotation (unreviewed entries).

Sub-pathway: dimethylallyl diphosphate from (2E)-4-hydroxy-3-methylbutenyl diphosphate
Step 1 of 1: 4-hydroxy-3-methylbut-2-enyl diphosphate reductase (EC 1.17.7.4). Genes: ispH (FNA67_05465, A0A5B9DL74)
  dimethylallyl diphosphate + 2 oxidized [2Fe-2S]-[ferredoxin] + H2O = (2E)-4-hydroxy-3-methylbut-2-enyl diphosphate + 2 reduced [2Fe-2S]-[ferredoxin] + 2 H(+) [RHEA:24825]
  isopentenyl diphosphate + 2 oxidized [2Fe-2S]-[ferredoxin] + H2O = (2E)-4-hydroxy-3-methylbut-2-enyl diphosphate + 2 reduced [2Fe-2S]-[ferredoxin] + 2 H(+) [RHEA:24488]
